Pentose phosphate pathway in Ophiophagus hannah

Class: Carbohydrate degradation. Proteins placed by automatic annotation (unreviewed entries).

Sub-pathway: D-ribulose 5-phosphate from D-glucose 6-phosphate (oxidative stage)
Step 2 of 3: 6-phosphogluconolactonase (EC 3.1.1.31). Genes: PGLS (L345_03203, V8PAU7)
  6-phospho-D-glucono-1,5-lactone + H2O = 6-phospho-D-gluconate + H(+) [RHEA:12556]

Not placed at a step:
Other members. Genes: H6pd (L345_15481, V8N949), RPIA (L345_02653, V8PC25)
